Organism: Granulicatella adiacens ATCC 49175. Proteins placed by automatic annotation (unreviewed entries).

Sub-pathway: GMP from XMP (L-Gln route)
Step 1 of 1: GMP synthase (glutamine-hydrolyzing) (EC 6.3.5.2). Genes: guaA (HMPREF0444_1451, C8NHQ6)
  XMP + L-glutamine + ATP + H2O = GMP + L-glutamate + AMP + diphosphate + 2 H(+) [RHEA:11680]

Pathway: GMP biosynthesis (purine metabolism) in Granulicatella adiacens ATCC 49175.
